A KEGG organism pathway
Organism: Photorhabdus thracensis (Prokaryotes > Bacteria > Enterobacteria > Photorhabdus)
Derived from the reference map by orthology, which does not show that the pathway is active here.

Reactions:
  Trinitrotoluene => 4-Hydroxylamino-2,6-dinitrotoluene. Trinitrotoluene + 2 NADPH + 2 H+ <=> 4-Hydroxylamino-2,6-dinitrotoluene + 2 NADP+ + H2O (R08014, EC 1.-.-.-). Catalysed by N-ethylmaleimide reductase: VY86_19895.
  Trinitrotoluene => 4-Hydroxylamino-2,6-dinitrotoluene. Trinitrotoluene + 2 NADH + 2 H+ <=> 4-Hydroxylamino-2,6-dinitrotoluene + 2 NAD+ + H2O (R08017, EC 1.-.-.-). Catalysed by N-ethylmaleimide reductase: VY86_19895.
  Trinitrotoluene => 2-Hydroxylamino-4,6-dinitrotoluene. Trinitrotoluene + 2 NADH + 2 H+ <=> 2-Hydroxylamino-4,6-dinitrotoluene + 2 NAD+ + H2O (R08042, EC 1.-.-.-). Catalysed by N-ethylmaleimide reductase: VY86_19895.

Name of this pathway: Nitrotoluene degradation - Photorhabdus thracensis
KEGG pathway ptt00633
Class: Metabolism > Xenobiotics biodegradation and metabolism
